# Pyrimidine metabolism - Streptomyces galilaeus
KEGG pathway sgal00240
Organism: Streptomyces galilaeus (Prokaryotes > Bacteria > Actinomycetota > Streptomyces)
Derived from the reference map by orthology, which does not show that the pathway is active here.
Class: Metabolism > Nucleotide metabolism

[Pyrimidine deoxyribonucleotide biosynthesis, UDP => dTTP (module M00938, complete in this genome)]
Step 1: UDP => dUDP. dUDP + Thioredoxin disulfide + H2O <=> Thioredoxin + UDP (R02018, EC 1.17.4.1). Catalysed by ribonucleoside-diphosphate reductase alpha chain: CP966_27165, CP966_24305; ribonucleoside-diphosphate reductase beta chain: CP966_24300.
Step 2: dUDP <=> dUTP. ATP + dUDP <=> ADP + dUTP (R02331, EC 2.7.4.6). Catalysed by nucleoside-diphosphate kinase: CP966_12115.
Step 3: dUTP => dUMP. dUTP + H2O <=> dUMP + Diphosphate (R02100, EC 3.6.1.23). Catalysed by dUTP diphosphatase: CP966_27460.
Step 4: dUMP => dTMP. 5,10-Methylenetetrahydrofolate + dUMP + NADPH + H+ <=> Tetrahydrofolate + dTMP + NADP+ (R06613, EC 2.1.1.148). Catalysed by thymidylate synthase (FAD): CP966_26810.
Step 5: dTMP => dTDP. ATP + dTMP <=> ADP + dTDP (R02094, EC 2.7.4.9). Catalysed by dTMP kinase: CP966_20115.
Step 6: dTDP <=> dTTP. ATP + dTDP <=> ADP + dTTP (R02093, EC 2.7.4.6). Catalysed by nucleoside-diphosphate kinase: CP966_12115.

[Pyrimidine ribonucleotide biosynthesis, UMP => UDP/UTP,CDP/CTP (module M00052, complete in this genome)]
Step 1: UMP <=> UDP. ATP + UMP <=> ADP + UDP (R00158, EC 2.7.4.22). Catalysed by uridylate kinase: CP966_26215.
Step 2: UDP <=> UTP. ATP + UDP <=> ADP + UTP (R00156, EC 2.7.4.6). Catalysed by nucleoside-diphosphate kinase: CP966_12115.
Step 3: UTP => CTP. ATP + UTP + Ammonia <=> ADP + Orthophosphate + CTP (R00571, EC 6.3.4.2). Catalysed by CTP synthase: CP966_07450. Alternatively: ATP + UTP + L-Glutamine + H2O <=> ADP + Orthophosphate + CTP + L-Glutamate (R00573, EC 6.3.4.2). Catalysed by CTP synthase: CP966_07450.
Step 4: CTP <=> CDP. ATP + CDP <=> ADP + CTP (R00570, EC 2.7.4.6). Catalysed by nucleoside-diphosphate kinase: CP966_12115.

[Deoxyribonucleotide biosynthesis, ADP/GDP/CDP/UDP => dATP/dGTP/dCTP/dUTP (module M00053, complete in this genome)]
Step 1: ADP => dADP. dADP + Thioredoxin disulfide + H2O <=> Thioredoxin + ADP (R02017, EC 1.17.4.1). Catalysed by ribonucleoside-diphosphate reductase alpha chain: CP966_27165, CP966_24305; ribonucleoside-diphosphate reductase beta chain: CP966_24300.
Step 2: dADP => dATP. ATP + dADP <=> ADP + dATP (R01137, EC 2.7.4.6). Catalysed by nucleoside-diphosphate kinase: CP966_12115.
Step 3: New starting compound: GDP => dGDP. dGDP + Thioredoxin disulfide + H2O <=> GDP + Thioredoxin (R02019, EC 1.17.4.1). Catalysed by ribonucleoside-diphosphate reductase alpha chain: CP966_27165, CP966_24305; ribonucleoside-diphosphate reductase beta chain: CP966_24300.
Step 4: dGDP => dGTP. ATP + dGDP <=> ADP + dGTP (R01857, EC 2.7.4.6). Catalysed by nucleoside-diphosphate kinase: CP966_12115.
Step 5: New starting compound: CDP => dCDP. dCDP + Thioredoxin disulfide + H2O <=> Thioredoxin + CDP (R02024, EC 1.17.4.1). Catalysed by ribonucleoside-diphosphate reductase alpha chain: CP966_27165, CP966_24305; ribonucleoside-diphosphate reductase beta chain: CP966_24300.
Step 6: dCDP <=> dCTP. ATP + dCDP <=> ADP + dCTP (R02326, EC 2.7.4.6). Catalysed by nucleoside-diphosphate kinase: CP966_12115.
Step 7: New starting compound: UDP => dUDP. Reaction R02018 (CP966_27165, CP966_24305, CP966_24300), as in step 1 of module M00938.
Step 8: dUDP <=> dUTP. Reaction R02331 (CP966_12115), as in step 2 of module M00938.

[De novo pyrimidine biosynthesis, glutamine (+ PRPP) => UMP (module M00051, partly present)]
Step 1: L-Glutamine => Carbamoyl phosphate. 2 ATP + L-Glutamine + HCO3- + H2O <=> 2 ADP + Orthophosphate + L-Glutamate + Carbamoyl phosphate (R00575, EC 6.3.5.5). Catalysed by carbamoyl-phosphate synthase large subunit: CP966_05750; carbamoyl-phosphate synthase small subunit: CP966_05755.
Step 2: Carbamoyl phosphate => N-Carbamoyl-L-aspartate. Carbamoyl phosphate + L-Aspartate <=> Orthophosphate + N-Carbamoyl-L-aspartate (R01397, EC 2.1.3.2). Catalysed by aspartate carbamoyltransferase catalytic subunit: CP966_05770.
Step 3: N-Carbamoyl-L-aspartate <=> (S)-Dihydroorotate. (S)-Dihydroorotate + H2O <=> N-Carbamoyl-L-aspartate (R01993, EC 3.5.2.3). Catalysed by dihydroorotase: CP966_05765.
Step 4: (S)-Dihydroorotate <=> Orotate. (S)-Dihydroorotate + Quinone <=> Orotate + Hydroquinone (R01868, EC 1.3.5.2). Catalysed by dihydroorotate dehydrogenase: CP966_05745.
Step 5: Orotate + 5-Phospho-alpha-D-ribose 1-diphosphate <=> Orotidine 5'-phosphate. Orotidine 5'-phosphate + Diphosphate <=> Orotate + 5-Phospho-alpha-D-ribose 1-diphosphate (R01870, EC 2.4.2.10). Catalysed by orotate phosphoribosyltransferase: CP966_19585.
Step 6: Orotidine 5'-phosphate => UMP. Orotidine 5'-phosphate <=> UMP + CO2 (R00965, EC 4.1.1.23). Catalysed by orotidine-5'-phosphate decarboxylase: pyrF (CP966_05740).

[Pyrimidine degradation, uracil => beta-alanine, thymine => 3-aminoisobutanoate (module M00046, partly present)]
Step 1: Uracil <=> 5,6-Dihydrouracil. Reaction R00978 or R00977. No gene is listed for this step.
Step 2: 5,6-Dihydrouracil <=> 3-Ureidopropionate. 5,6-Dihydrouracil + H2O <=> 3-Ureidopropionate (R02269, EC 3.5.2.2). Catalysed by dihydropyrimidinase: hydA (CP966_29545).
Step 3: 3-Ureidopropionate => beta-Alanine. 3-Ureidopropionate + H2O <=> beta-Alanine + CO2 + Ammonia (R00905, EC 3.5.1.6). Catalysed by beta-ureidopropionase: CP966_29525, CP966_29540; beta-ureidopropionase / N-carbamoyl-L-amino-acid hydrolase: CP966_14640.
Step 4: New starting compound: Thymine <=> (R)-5,6-Dihydrothymine. Reaction R01415 or R11026. No gene is listed for this step.
Step 5: (R)-5,6-Dihydrothymine <=> (R)-3-Ureidoisobutyrate. (R)-5,6-Dihydrothymine + H2O <=> (R)-3-Ureidoisobutyrate (R03055, EC 3.5.2.2). Catalysed by dihydropyrimidinase: hydA.
Step 6: (R)-3-Ureidoisobutyrate => (R)-3-Amino-2-methylpropanoate. (R)-3-Ureidoisobutyrate + H2O <=> (R)-3-Amino-2-methylpropanoate + CO2 + Ammonia (R04666, EC 3.5.1.6). Catalysed by beta-ureidopropionase: CP966_29525, CP966_29540; beta-ureidopropionase / N-carbamoyl-L-amino-acid hydrolase: CP966_14640.

[Further reactions]
3-Oxopropanoate => 3-Hydroxypropanoate. 3-Hydroxypropanoate + NADP+ <=> 3-Oxopropanoate + NADPH + H+ (R09289, EC 1.1.1.-). Catalysed by 3-hydroxypropanoate dehydrogenase: CP966_23610, CP966_02470.
Uracil => UMP. UMP + Diphosphate <=> Uracil + 5-Phospho-alpha-D-ribose 1-diphosphate (R00966, EC 2.4.2.9). Catalysed by uracil phosphoribosyltransferase: CP966_17595; pyrimidine operon attenuation protein / uracil phosphoribosyltransferase: pyrR (CP966_05775).
UMP => Uridine. UMP + H2O <=> Uridine + Orthophosphate (R00963, EC 3.1.3.5). Catalysed by 5'-nucleotidase: CP966_16975; 5'-nucleotidase: CP966_13570.
Uridine => UMP. ATP + Uridine <=> ADP + UMP (R00964, EC 2.7.1.48). Catalysed by uridine kinase: CP966_22905.
Uracil <=> Pseudouridine 5'-phosphate. Uracil + D-Ribose 5-phosphate <=> Pseudouridine 5'-phosphate + H2O (R01055, EC 4.2.1.70). Catalysed by pseudouridylate synthase: CP966_08590.
Uridine => UMP. UTP + Uridine <=> UDP + UMP (R00967). Catalysed by uridine kinase: CP966_22905.
Uridine => UMP. GTP + Uridine <=> GDP + UMP (R00968, EC 2.7.1.48). Catalysed by uridine kinase: CP966_22905.
Uridine => UMP. ITP + Uridine <=> IDP + UMP (R00970). Catalysed by uridine kinase: CP966_22905.
Uridine => UMP. dGTP + Uridine <=> dGDP + UMP (R01880). Catalysed by uridine kinase: CP966_22905.
Uridine => UMP. dTTP + Uridine <=> dTDP + UMP (R02097). Catalysed by uridine kinase: CP966_22905.
Uridine => UMP. dCTP + Uridine <=> dCDP + UMP (R02327). Catalysed by uridine kinase: CP966_22905.
Uridine => UMP. dUTP + Uridine <=> dUDP + UMP (R02332). Catalysed by uridine kinase: CP966_22905.
dUMP => dUDP. ATP + dUMP <=> ADP + dUDP (R02098, EC 2.7.4.9). Catalysed by dTMP kinase: CP966_20115.
dUMP => Deoxyuridine. dUMP + H2O <=> Deoxyuridine + Orthophosphate (R02102, EC 3.1.3.5). Catalysed by 5'-nucleotidase: CP966_16975; 5'-nucleotidase: CP966_13570.
Deoxyuridine => dUMP. ATP + Deoxyuridine <=> ADP + dUMP (R02099, EC 2.7.1.21). Catalysed by thymidine kinase: CP966_27375.
Deoxyuridine <=> Uracil. Deoxyuridine + Orthophosphate <=> Uracil + 2-Deoxy-D-ribose 1-phosphate (R02484, EC 2.4.2.4). Catalysed by thymidine phosphorylase: CP966_22825.
dTMP => Thymidine. dTMP + H2O <=> Thymidine + Orthophosphate (R01569, EC 3.1.3.5). Catalysed by 5'-nucleotidase: CP966_16975; 5'-nucleotidase: CP966_13570.
Thymidine => dTMP. ATP + Thymidine <=> ADP + dTMP (R01567, EC 2.7.1.21). Catalysed by thymidine kinase: CP966_27375.
Thymidine <=> Thymine + 2-Deoxy-D-ribose 1-phosphate. Thymidine + Orthophosphate <=> Thymine + 2-Deoxy-D-ribose 1-phosphate (R01570, EC 2.4.2.4). Catalysed by thymidine phosphorylase: CP966_22825.
dTTP => dTMP. dTTP + H2O <=> dTMP + Diphosphate (R11323, EC 3.6.1.-). Catalysed by nucleoside triphosphate pyrophosphatase: CP966_22970.
UTP => UMP. UTP + H2O <=> UMP + Diphosphate (R00662, EC 3.6.1.-). Catalysed by nucleoside triphosphate pyrophosphatase: CP966_22970.
CTP => CMP. CTP + H2O <=> CMP + Diphosphate (R00515, EC 3.6.1.-). Catalysed by nucleoside triphosphate pyrophosphatase: CP966_22970.
Cytosine => Uracil. Cytosine + H2O <=> Uracil + Ammonia (R00974, EC 3.5.4.1). Catalysed by cytosine/creatinine deaminase: CP966_21650; cytosine/creatinine deaminase: CP966_21105.
Cytidine => CMP. ATP + Cytidine <=> ADP + CMP (R00513, EC 2.7.1.48). Catalysed by uridine kinase: CP966_22905.
CMP => Cytidine. CMP + H2O <=> Cytidine + Orthophosphate (R00511, EC 3.1.3.5). Catalysed by 5'-nucleotidase: CP966_16975; 5'-nucleotidase: CP966_13570.
Cytidine => CMP. UTP + Cytidine <=> UDP + CMP (R00516). Catalysed by uridine kinase: CP966_22905.
CMP <=> CDP. ATP + CMP <=> ADP + CDP (R00512, EC 2.7.4.25). Catalysed by CMP/dCMP kinase: CP966_07380.
dCMP => Deoxycytidine. dCMP + H2O <=> Deoxycytidine + Orthophosphate (R01664, EC 3.1.3.5). Catalysed by 5'-nucleotidase: CP966_16975; 5'-nucleotidase: CP966_13570.
dCMP <=> dCDP. ATP + dCMP <=> ADP + dCDP (R01665, EC 2.7.4.25). Catalysed by CMP/dCMP kinase: CP966_07380.
2'-Deoxy-5-hydroxymethylcytidine-5'-diphosphate => 2'-Deoxy-5-hydroxymethylcytidine-5'-triphosphate. 2'-Deoxy-5-hydroxymethylcytidine-5'-diphosphate + ATP <=> 2'-Deoxy-5-hydroxymethylcytidine-5'-triphosphate + ADP (R00139, EC 2.7.4.6). Catalysed by nucleoside-diphosphate kinase: CP966_12115.
Deoxycytidine => Deoxyuridine. Deoxycytidine + H2O <=> Deoxyuridine + Ammonia (R02485, EC 3.5.4.5). Catalysed by cytidine deaminase: CP966_15665, CP966_22820.
dCTP => dUTP. dCTP + H2O <=> dUTP + Ammonia (R02325, EC 3.5.4.13). Catalysed by dCTP deaminase: CP966_19420.
Cytidine => CMP. GTP + Cytidine <=> GDP + CMP (R00517, EC 2.7.1.48). Catalysed by uridine kinase: CP966_22905.
Cytidine => CMP. dATP + Cytidine <=> dADP + CMP (R01548). Catalysed by uridine kinase: CP966_22905.
Cytidine => Uridine. Cytidine + H2O <=> Uridine + Ammonia (R01878, EC 3.5.4.5). Catalysed by cytidine deaminase: CP966_15665, CP966_22820.
Cytidine => CMP. dGTP + Cytidine <=> dGDP + CMP (R02091). Catalysed by uridine kinase: CP966_22905.
Cytidine => CMP. dCTP + Cytidine <=> dCDP + CMP (R02371). Catalysed by uridine kinase: CP966_22905.
Cytidine => CMP. dUTP + Cytidine <=> dUDP + CMP (R02372). Catalysed by uridine kinase: CP966_22905.
5-Methylcytosine => Thymine. 5-Methylcytosine + H2O <=> Thymine + Ammonia (R01411, EC 3.5.4.1). Catalysed by cytosine/creatinine deaminase: CP966_21650; cytosine/creatinine deaminase: CP966_21105.
2',3'-Cyclic UMP => 3'-UMP. 2',3'-Cyclic UMP + H2O <=> 3'-UMP (R03538, EC 3.1.4.16). Catalysed by 2',3'-cyclic-nucleotide 2'-phosphodiesterase / 3'-nucleotidase: CP966_08860.
3'-UMP => Uridine. 3'-UMP + H2O <=> Uridine + Orthophosphate (R01877, EC 3.1.3.6). Catalysed by 2',3'-cyclic-nucleotide 2'-phosphodiesterase / 3'-nucleotidase: CP966_08860.
2',3'-Cyclic CMP => 3'-CMP. 2',3'-Cyclic CMP + H2O <=> 3'-CMP (R03929, EC 3.1.4.16). Catalysed by 2',3'-cyclic-nucleotide 2'-phosphodiesterase / 3'-nucleotidase: CP966_08860.
3'-CMP => Cytidine. 3'-CMP + H2O <=> Cytidine + Orthophosphate (R02370, EC 3.1.3.6). Catalysed by 2',3'-cyclic-nucleotide 2'-phosphodiesterase / 3'-nucleotidase: CP966_08860.

[Modules complete in this genome]
Pyrimidine ribonucleotide biosynthesis, UMP => UDP/UTP,CDP/CTP (M00052)
Deoxyribonucleotide biosynthesis, ADP/GDP/CDP/UDP => dATP/dGTP/dCTP/dUTP (M00053)
Pyrimidine deoxyribonucleotide biosynthesis, UDP => dTTP (M00938)
